Polyketide sugar unit biosynthesis - Nitrosococcus oceani
KEGG pathway noc00523
Organism: Nitrosococcus oceani (Prokaryotes > Bacteria > other Gammaproteobacteria > Nitrosococcus)
Projected from a reference pathway through KEGG orthologs, so not all of it need apply to this organism.
Class: Metabolism > Metabolism of terpenoids and polyketides

dTDP-L-Rha biosynthesis, Glc-1P => dTDP-L-Rha (module M00793, complete in this genome)
1) D-Glucose 1-phosphate => dTDP-glucose. dTTP + D-Glucose 1-phosphate <=> Diphosphate + dTDP-glucose (R02328, EC 2.7.7.24). Catalysed by glucose-1-phosphate thymidylyltransferase: Noc_0774.
2) dTDP-glucose => dTDP-4-oxo-6-deoxy-D-glucose. dTDP-glucose <=> dTDP-4-oxo-6-deoxy-D-glucose + H2O (R06513, EC 4.2.1.46). Catalysed by dTDP-glucose 4,6-dehydratase: Noc_0773.
3) dTDP-4-oxo-6-deoxy-D-glucose <=> dTDP-4-dehydro-beta-L-rhamnose (R06514, EC 5.1.3.13). Catalysed by dTDP-4-dehydrorhamnose 3,5-epimerase: Noc_0775.
4) dTDP-4-dehydro-beta-L-rhamnose => dTDP-L-rhamnose. dTDP-L-rhamnose + NADP+ <=> dTDP-4-dehydro-beta-L-rhamnose + NADPH + H+ (R02777, EC 1.1.1.133). Catalysed by dTDP-4-dehydrorhamnose reductase: Noc_0776.

Compounds on the reference map, across all species
D-Glucose 1-phosphate; dTDP-4-dehydro-beta-L-rhamnose; dTDP-glucose; dTDP-6-deoxy-beta-L-talose; dTDP-L-rhamnose; dTDP-4-amino-4,6-dideoxy-D-glucose; dTDP-D-glucuronate; dTDP-3,4-dioxo-2,6-dideoxy-D-glucose; dTDP-D-fucose; dTDP-4-dimethylamino-4,6-dideoxy-5-C-methyl-D-allose; dTDP-4-oxo-5-C-methyl-L-rhamnose; dTDP-4-amino-4,6-dideoxy-5-C-methyl-D-allose; dTDP-4-oxo-6-deoxy-D-glucose; dTDP-3-oxo-6-deoxy-D-glucose; dTDP-3-oxo-4,6-dideoxy-D-glucose; dTDP-3-amino-3,4,6-trideoxy-D-glucose; dTDP-D-desosamine; dTDP-6-deoxy-D-allose; dTDP-3-methyl-4-oxo-2,6-dideoxy-L-allose; dTDP-L-mycarose; Maltol; dTDP-L-megosamine; dTDP-L-olivose; dTDP-L-oleandrose; dTDP-4-oxo-2,6-dideoxy-D-glucose; dTDP-3-amino-3,6-dideoxy-D-glucose; dTDP-4-oxo-6-deoxy-D-allose; dTDP-4-oxo-2,6-dideoxy-L-mannose; dTDP-4-oxo-2,6-dideoxy-D-allose; dTDP-D-mycaminose; dTDP-3-amino-2,3,6-trideoxy-4-keto-D-glucose; dTDP-5-dimethyl-L-lyxose; dTDP-3-oxo-2,6-dideoxy-D-glucose; dTDP-2,6-dideoxy-D-kanosamine; dTDP-D-angolosamine; dTDP-4-oxo-2,3,6-trideoxy-D-glucose; dTDP-4-amino-2,3,4,6-tetradeoxy-D-glucose; dTDP-D-forosamine; dTDP-3-methyl-4-oxo-2,6-dideoxy-D-glucose; dTDP-3-amino-3,6-dideoxy-alpha-D-galactopyranose; dTDP-3-dimethylamino-3,6-dideoxy-alpha-D-galactopyranose; dTDP-3-dehydro-6-deoxy-alpha-D-galactopyranose; dTDP-3-acetamido-3,6-dideoxy-alpha-D-galactopyranose; dTDP-alpha-D-fucofuranose; dTDP-3-O-methyl-4-oxo-2,6-dideoxy-L-mannose; dTDP-3-N,N-dimethylamino-2,3,6-trideoxy-4-keto-D-glucose; dTDP-3-N,N-dimethylamino-4-oxo-2,3,6-trideoxy-L-allose; dTDP-4-hydroxyamino-4,6-dideoxy-alpha-D-glucose; dTDP-4-deoxy-4-thio-alpha-D-digitoxose; dTDP-3-O-methyl-beta-L-rhamnose; dTDP-4-oxo-alpha-D-xylose; dTDP-4-oxo-2-deoxy-alpha-D-pentos-2-ene; dTDP-4-oxo-2-deoxy-beta-L-xylose; dTDP-4-amino-2,4-dideoxy-beta-L-xylose; dTDP-4-methylamino-2,4-dideoxy-beta-L-xylose; dTDP-4-ethylamino-3-O-methyl-2,4-dideoxy-L-threo-pentopyranose; dTDP-3-methyl-4-oxo-alpha-D-ribopyranose; dTDP-madurosamine

Modules complete in this genome
* dTDP-L-Rha biosynthesis, Glc-1P => dTDP-L-Rha (M00793)

Related pathways
* Novobiocin biosynthesis; Amino sugar and nucleotide sugar metabolism; Streptomycin biosynthesis
